D-alanine biosynthesis in Chryseobacterium taichungense

Class: Amino-acid biosynthesis. Proteins placed by automatic annotation (unreviewed entries).

Sub-pathway: D-alanine from L-alanine
Step 1 of 1: alanine racemase (EC 5.1.1.1). Genes: SAMN05421856_110109 (A0A1H8CTV9)
  L-alanine = D-alanine [RHEA:20249]
